L-glutamate biosynthesis via GLT pathway in Volvox africanus

Class: Amino-acid biosynthesis. Proteins placed by automatic annotation (unreviewed entries).

Sub-pathway: L-glutamate from 2-oxoglutarate and L-glutamine (NAD(+) route)
Step 1 of 1: glutamate synthase (NADH) (EC 1.4.1.14). Genes: Vafri_15793 (A0A8J4F881)
  2 L-glutamate + NAD(+) = L-glutamine + 2-oxoglutarate + NADH + H(+) [RHEA:13753]
